Candidatus Liberibacter asiaticus GDHZ11D
=========================================

Carbohydrate-active enzymes of this genome, by CAZy family (locus or protein name [GenBank protein]).
Taxonomy ID: 34021
Lineage: cellular organisms; Bacteria; Pseudomonadati; Pseudomonadota; Alphaproteobacteria; Hyphomicrobiales; Rhizobiaceae; Liberibacter
Glycoside Hydrolases (GH) in 3 proteins; GlycosylTransferases (GT) in 8 proteins; Carbohydrate Esterases (CE) in 1 proteins

GH3
  GE519_04810 (fragment) [UCZ51365.1]
GH24
  GE519_04755 [UCZ51151.1]
GH103
  GE519_00905 [UCZ50488.1]
GT2+GT2
  GE519_04065 [UCZ51031.1]
GT4
  GE519_01585 [UCZ50608.1]
GT19
  GE519_02205 (LpxB) [UCZ50718.1]
GT25
  GE519_05040 [UCZ51201.1]
GT28
  GE519_04955 (MurG) [UCZ51184.1]
GT30
  GE519_01390 [UCZ50572.1]
GT51
  GE519_02305 [UCZ50733.1]
GT119
  GE519_04960 [UCZ51185.1]
CE11
  GE519_05315 [UCZ51249.1]